Organism: Brassica rapa
Source: PlantRegMap

Genes with the motif in their promoter (356):
LOC103249141, LOC103827744, LOC103828069, LOC103828254, LOC103828272, LOC103828288, LOC103828457, LOC103828601, LOC103828608, LOC103828610, LOC103828676, LOC103828748, LOC103828816, LOC103828845, LOC103828920, LOC103829396, LOC103829543, LOC103829640, LOC103829735, LOC103829736, LOC103829800, LOC103829942, LOC103830160, LOC103830248, LOC103830353,
LOC103830358, LOC103830395, LOC103830398, LOC103830437, LOC103830641, LOC103830702, LOC103830904, LOC103830965, LOC103831107, LOC103831214, LOC103831236, LOC103831485, LOC103831765, LOC103831773, LOC103831793, LOC103831796, LOC103832433, LOC103832485, LOC103832658, LOC103832697, LOC103832807, LOC103832982, LOC103833185, LOC103833591, LOC103833877,
LOC103833902, LOC103834206, LOC103834207, LOC103834233, LOC103834563, LOC103834609, LOC103834672, LOC103834715, LOC103834889, LOC103835321, LOC103835340, LOC103835447, LOC103835580, LOC103835629, LOC103835816, LOC103835818, LOC103835853, LOC103835874, LOC103836017, LOC103836552, LOC103836616, LOC103836721, LOC103836735, LOC103836789, LOC103836993,
LOC103836994, LOC103837124, LOC103837504, LOC103837655, LOC103837698, LOC103837768, LOC103837896, LOC103837948, LOC103838175, LOC103838318, LOC103838441, LOC103838444, LOC103838467, LOC103838751, LOC103838779, LOC103838861, LOC103838984, LOC103839005, LOC103839018, LOC103839224, LOC103839287, LOC103839456, LOC103839462, LOC103839632, LOC103839742,
LOC103839789, LOC103840124, LOC103840297, LOC103840451, LOC103840475, LOC103840640, LOC103840797, LOC103840990, LOC103841131, LOC103841224, LOC103841231, LOC103841490, LOC103841555, LOC103841582, LOC103841584, LOC103841848, LOC103841850, LOC103841851, LOC103841912, LOC103842065, LOC103842172, LOC103842575, LOC103842590, LOC103842607, LOC103842839,
LOC103843069, LOC103843378, LOC103843384, LOC103843498, LOC103843541, LOC103843569, LOC103843688, LOC103844013, LOC103844220, LOC103844594, LOC103844633, LOC103844659, LOC103844791, LOC103845096, LOC103845102, LOC103845108, LOC103845132, LOC103845235, LOC103845238, LOC103845555, LOC103845615, LOC103845776, LOC103845911, LOC103846099, LOC103846123,
LOC103846124, LOC103846423, LOC103846756, LOC103846757, LOC103846839, LOC103846840, LOC103846891, LOC103846892, LOC103847118, LOC103847184, LOC103847224, LOC103847328, LOC103847348, LOC103847388, LOC103847449, LOC103847450, LOC103847484, LOC103847739, LOC103847786, LOC103848277, LOC103848448, LOC103848833, LOC103848856, LOC103848864, LOC103848938,
LOC103848973, LOC103849168, LOC103849179, LOC103849710, LOC103849741, LOC103849765, LOC103850154, LOC103850273, LOC103850288, LOC103850298, LOC103850371, LOC103850394, LOC103850395, LOC103850567, LOC103850598, LOC103850609, LOC103850660, LOC103850783, LOC103850785, LOC103850847, LOC103851211, LOC103851213, LOC103851672, LOC103851963, LOC103852104,
LOC103852236, LOC103852297, LOC103852455, LOC103852592, LOC103852638, LOC103852767, LOC103852971, LOC103853655, LOC103853716, LOC103853733, LOC103853879, LOC103853917, LOC103853919, LOC103853927, LOC103853948, LOC103853986, LOC103854275, LOC103854488, LOC103854759, LOC103854901, LOC103855006, LOC103855255, LOC103855290, LOC103855561, LOC103856090,
LOC103856192, LOC103856319, LOC103856455, LOC103856575, LOC103856576, LOC103856577, LOC103856596, LOC103856725, LOC103856752, LOC103856753, LOC103856779, LOC103856780, LOC103857124, LOC103857547, LOC103857942, LOC103858475, LOC103858710, LOC103858724, LOC103859025, LOC103859056, LOC103859123, LOC103859170, LOC103859268, LOC103859646, LOC103859762,
LOC103859782, LOC103859895, LOC103860000, LOC103860032, LOC103860090, LOC103860133, LOC103860215, LOC103860227, LOC103860280, LOC103860382, LOC103860470, LOC103860472, LOC103860489, LOC103860787, LOC103861206, LOC103861208, LOC103861436, LOC103861470, LOC103862001, LOC103862260, LOC103862311, LOC103862369, LOC103862418, LOC103862485, LOC103863024,
LOC103863048, LOC103863288, LOC103863303, LOC103863469, LOC103863563, LOC103863654, LOC103863876, LOC103863904, LOC103864092, LOC103864093, LOC103864395, LOC103865084, LOC103865158, LOC103865250, LOC103865358, LOC103865392, LOC103865403, LOC103865473, LOC103865526, LOC103865805, LOC103865809, LOC103866037, LOC103866040, LOC103866107, LOC103866108,
LOC103866110, LOC103866157, LOC103866173, LOC103866431, LOC103866487, LOC103866746, LOC103867082, LOC103867108, LOC103867378, LOC103867402, LOC103867534, LOC103867613, LOC103867641, LOC103867700, LOC103867818, LOC103867852, LOC103868011, LOC103868205, LOC103868340, LOC103868370, LOC103868579, LOC103868868, LOC103870275, LOC103870693, LOC103870696,
LOC103871128, LOC103871196, LOC103871252, LOC103871297, LOC103871323, LOC103871445, LOC103872204, LOC103872422, LOC103872425, LOC103872557, LOC103872839, LOC103872995, LOC103873372, LOC103873796, LOC103874065, LOC103874067, LOC103874070, LOC103874410, LOC103874499, LOC103874703, LOC103874968, LOC103875042, LOC103875102, LOC103875181, LOC103875231,
LOC103875434, TRNAE-CUC, TRNAK-CUU, TRNAL-AAG, TRNAQ-CUG, TRNAW-CCA

Regulon: LOC103861662 targets
